UDP-N-acetyl-alpha-D-glucosamine biosynthesis in Allostigmatella aurantiaca DW4/3-1

Class: Nucleotide-sugar biosynthesis. Proteins placed by automatic annotation (unreviewed entries).

Sub-pathway: UDP-N-acetyl-alpha-D-glucosamine from N-acetyl-alpha-D-glucosamine 1-phosphate
Step 1 of 1: UDP-N-acetylglucosamine diphosphorylase (EC 2.7.7.23); glucosamine-1-phosphate N-acetyltransferase (EC 2.3.1.157). Genes: glmU (STAUR_2145, E3FZT4)
  N-acetyl-alpha-D-glucosamine 1-phosphate + UTP + H(+) = UDP-N-acetyl-alpha-D-glucosamine + diphosphate [RHEA:13509]
  alpha-D-glucosamine 1-phosphate + acetyl-CoA = N-acetyl-alpha-D-glucosamine 1-phosphate + CoA + H(+) [RHEA:13725]
